(R)-mevalonate degradation in Paucihalobacter ruber

Class: Metabolic intermediate metabolism. Proteins placed by automatic annotation (unreviewed entries).

Sub-pathway: (S)-3-hydroxy-3-methylglutaryl-CoA from (R)-mevalonate
Step 1 of 1: hydroxymethylglutaryl-CoA reductase (EC 1.1.1.88). Genes: FJ651_13910 (A0A506PFQ4)
  (R)-mevalonate + 2 NAD(+) + CoA = (3S)-3-hydroxy-3-methylglutaryl-CoA + 2 NADH + 2 H(+) [RHEA:14833]
